Protoporphyrin-IX biosynthesis in Hyphomicrobium nitrativorans NL23

Class: Porphyrin-containing compound metabolism. Proteins placed by automatic annotation (unreviewed entries).

Sub-pathway: 5-aminolevulinate from glycine
Step 1 of 1: 5-aminolevulinate synthase (EC 2.3.1.37). Genes: W911_09330 (V5SCD1)
  succinyl-CoA + glycine + H(+) = 5-aminolevulinate + CO2 + CoA [RHEA:12921]

Sub-pathway: coproporphyrinogen-III from 5-aminolevulinate
Step 1 of 4: porphobilinogen synthase (EC 4.2.1.24). Genes: W911_09305 (V5SCC6)
  2 5-aminolevulinate = porphobilinogen + 2 H2O + H(+) [RHEA:24064]
Step 2 of 4: hydroxymethylbilane synthase (EC 2.5.1.61). Genes: hemC (W911_01220, V5S9C0)
  4 porphobilinogen + H2O = hydroxymethylbilane + 4 NH4(+) [RHEA:13185]
Step 4 of 4: uroporphyrinogen decarboxylase (EC 4.1.1.37). Genes: hemE (W911_01875, V5SBL8)
  uroporphyrinogen III + 4 H(+) = coproporphyrinogen III + 4 CO2 [RHEA:19865]

Sub-pathway: protoporphyrinogen-IX from coproporphyrinogen-III (AdoMet route)
Step 1 of 1: coproporphyrinogen dehydrogenase (EC 1.3.98.3). Genes: W911_07830 (V5SCT8)
  coproporphyrinogen III + 2 S-adenosyl-L-methionine = protoporphyrinogen IX + 2 5'-deoxyadenosine + 2 L-methionine + 2 CO2 [RHEA:15425]

Sub-pathway: protoporphyrinogen-IX from coproporphyrinogen-III (O2 route)
Step 1 of 1: coproporphyrinogen oxidase (EC 1.3.3.3). Genes: hemF (W911_14955, V5SEV6)
  coproporphyrinogen III + O2 + 2 H(+) = protoporphyrinogen IX + 2 CO2 + 2 H2O [RHEA:18257]

Sub-pathway: protoporphyrin-IX from protoporphyrinogen-IX
Step 1 of 1. Genes: W911_01880 (V5S9L4)
  protoporphyrinogen IX + 3 A = protoporphyrin IX + 3 AH2 [RHEA:62000]

Not placed at a step:
Other members. Genes: W911_13835 (V5SGT8)
